Organism: Tessaracoccus defluvii. Proteins placed by automatic annotation (unreviewed entries).

Sub-pathway: AMP from IMP
Step 1 of 2: adenylosuccinate synthase (EC 6.3.4.4). Genes: purA (H9L22_00340, A0A7H0H663)
  IMP + L-aspartate + GTP = N(6)-(1,2-dicarboxyethyl)-AMP + GDP + phosphate + 2 H(+) [RHEA:15753]
Step 2 of 2: adenylosuccinate lyase (EC 4.3.2.2). Genes: H9L22_00430 (A0A7H0H673)
  (2S)-2-[5-amino-1-(5-phospho-beta-D-ribosyl)imidazole-4-carboxamido]succinate = 5-amino-1-(5-phospho-beta-D-ribosyl)imidazole-4-carboxamide + fumarate [RHEA:23920]
  N(6)-(1,2-dicarboxyethyl)-AMP = fumarate + AMP [RHEA:16853]

Pathway: AMP biosynthesis via de novo pathway (purine metabolism) in Tessaracoccus defluvii.
